Organism: Devosia enhydra. Proteins placed by automatic annotation (unreviewed entries).

Sub-pathway: UDP from UMP (UMPK route)
Step 1 of 1: UMP kinase (EC 2.7.4.22). Genes: pyrH (SAMN02983003_0846, A0A1K2HUB8)
  UMP + ATP = UDP + ADP [RHEA:24400]

Sub-pathway: CTP from UDP
Step 2 of 2: CTP synthase (glutamine hydrolyzing) (EC 6.3.4.2). Genes: pyrG (SAMN02983003_0912, A0A1K2HV49)
  UTP + L-glutamine + ATP + H2O = CTP + L-glutamate + ADP + phosphate + 2 H(+) [RHEA:26426]
  L-glutamine + H2O = L-glutamate + NH4(+) [RHEA:15889]
  UTP + NH4(+) + ATP = CTP + ADP + phosphate + 2 H(+) [RHEA:16597]

Pathway: CTP biosynthesis via de novo pathway (pyrimidine metabolism) in Devosia enhydra.
